# Sulfur metabolism - Spiroplasma clarkii
KEGG pathway scla00920
Organism: Spiroplasma clarkii (Prokaryotes > Bacteria > Mycoplasmatota > Spiroplasma)
Genes are placed on KEGG's reference pathway by orthology. The organism may not use every step.
Class: Metabolism > Energy metabolism

Sulfur is an essential element for life and the metabolism of organic sulfur compounds plays an important role in the global sulfur cycle. Sulfur occurs in various oxidation states ranging from +6 in sulfate to -2 in sulfide (H2S). Sulfate reduction can occur in both an energy consuming assimilatory pathway and an energy producing dissimilatory pathway. The assimilatory pathway, which is found in a wide range of organisms, produces reduced sulfur compounds for the biosynthesis of S-containing amino acids and does not lead to direct excretion of sulfide. In the dissimilatory pathway, which is restricted to obligatory anaerobic bacterial and archaeal lineages, sulfate (or sulfur) is the terminal electron acceptor of the respiratory chain producing large quantities of inorganic sulfide. Both pathways start from the activation of sulfate by reaction with ATP to form adenylyl sulfate (APS). In the assimilatory pathway APS is converted to 3'-phosphoadenylyl sulfate (PAPS) and then reduced to sulfite, and sulfite is further reduced to sulfide by the assimilatory sulfite reductase. In the dissimilatory pathway APS is directly reduced to sulfite, and sulfite is further reduced to sulfide by the dissimilatory sulfite reductase. The capacity for oxidation of sulfur is quite widespread among bacteria and archaea, comprising phototrophs and chemolithoautotrophs. The SOX (sulfur-oxidation) system is a well-known sulfur oxidation pathway and is found in both photosynthetic and non-photosynthetic sulfur-oxidizing bacteria. Green sulfur bacteria and purple sulfur bacteria carry out anoxygenic photosynthesis with reduced sulfur compounds such as sulfide and elemental sulfur, as well as thiosulfate (in some species with the SOX system), as the electron donor for photoautotrophic growth. In some chemolithoautotrophic sulfur oxidizers (such as Thiobacillus denitrificans), it has been suggested that dissimilatory sulfur reduction enzymes operate in the reverse direction, forming a sulfur oxidation pathway from sulfite to APS and then to sulfate.

## Reactions
  3'-Phosphoadenylyl sulfate => Adenylyl sulfate. 3'-Phosphoadenylyl sulfate + H2O <=> Adenylyl sulfate + Orthophosphate (R00508, EC 3.1.3.7). Catalysed by bifunctional oligoribonuclease and PAP phosphatase NrnA: SCLARK_0020, SCLARK_00374.
  Thiosulfate => Sulfite. Thiosulfate + Cyanide ion <=> Sulfite + Thiocyanate (R01931, EC 2.8.1.1). Catalysed by thiosulfate sulfurtransferase: SCLARK_001594.
